N(7)-methylguanine-tRNA biosynthesis in Candidatus Propionivibrio aalborgensis

Class: tRNA modification. Proteins placed by automatic annotation (unreviewed entries).

Member: tRNA (guanine(46)-N(7))-methyltransferase (EC 2.1.1.33). Genes: yggH (PROAA_320007, A0A1A8XX49)
  guanosine(46) in tRNA + S-adenosyl-L-methionine = N(7)-methylguanosine(46) in tRNA + S-adenosyl-L-homocysteine [RHEA:42708]
